Organism: Engelhardtia mirabilis. Proteins placed by automatic annotation (unreviewed entries).

Sub-pathway: L-cysteine from L-serine
Step 2 of 2: cysteine synthase (EC 2.5.1.47); cystathionine beta-synthase (EC 4.2.1.22). Genes: cbs (Pla133_52270, A0A518BT08)
  O-acetyl-L-serine + hydrogen sulfide = L-cysteine + acetate [RHEA:14829]
  L-homocysteine + L-serine = L,L-cystathionine + H2O [RHEA:10112]

Pathway: L-cysteine biosynthesis (amino-acid biosynthesis) in Engelhardtia mirabilis.
